Organism: Paraburkholderia fynbosensis. Proteins placed by automatic annotation (unreviewed entries).

Sub-pathway: L-glutamate from L-proline
Step 1 of 2: proline dehydrogenase (EC 1.5.5.2). Genes: LMG27177_07601 (A0A6J5H3F0)
  L-proline + a quinone = (S)-1-pyrroline-5-carboxylate + a quinol + H(+) [RHEA:23784]
Step 2 of 2: L-glutamate gamma-semialdehyde dehydrogenase (EC 1.2.1.88); proline dehydrogenase (EC 1.5.5.2). Genes: putA (LMG27177_02679, A0A6J5FZG0)
  L-glutamate 5-semialdehyde + NAD(+) + H2O = L-glutamate + NADH + 2 H(+) [RHEA:30235]
  L-proline + a quinone = (S)-1-pyrroline-5-carboxylate + a quinol + H(+) [RHEA:23784]

Pathway: L-proline degradation into L-glutamate (amino-acid degradation) in Paraburkholderia fynbosensis.
